Organism: Polynucleobacter arcticus. Proteins placed by automatic annotation (unreviewed entries).

Member: dTDP-4-dehydrorhamnose 3,5-epimerase (EC 5.1.3.13). Genes: rfbC (DN92_01300, A0A6M9PIL6), rfbC (DN92_01640, A0A6M9PM58)
  dTDP-4-dehydro-6-deoxy-alpha-D-glucose = dTDP-4-dehydro-beta-L-rhamnose [RHEA:16969]
Member: dTDP-4-dehydrorhamnose reductase (EC 1.1.1.133). Genes: rfbD (DN92_01290, A0A6M9PM71)
  dTDP-beta-L-rhamnose + NADP(+) = dTDP-4-dehydro-beta-L-rhamnose + NADPH + H(+) [RHEA:21796]

Pathway: dTDP-L-rhamnose biosynthesis (carbohydrate biosynthesis) in Polynucleobacter arcticus.
